L-tryptophan biosynthesis in Marinicella litoralis

Class: Amino-acid biosynthesis. Proteins placed by automatic annotation (unreviewed entries).

Sub-pathway: L-tryptophan from chorismate
Step 1 of 5: anthranilate synthase (EC 4.1.3.27). Genes: trpE (C8D91_1264, A0A4V3DIN3)
  chorismate + L-glutamine = anthranilate + pyruvate + L-glutamate + H(+) [RHEA:21732]
Step 2 of 5: anthranilate phosphoribosyltransferase (EC 2.4.2.18). Genes: trpD (C8D91_1261, A0A4R6Y1D6)
  N-(5-phospho-beta-D-ribosyl)anthranilate + diphosphate = 5-phospho-alpha-D-ribose 1-diphosphate + anthranilate [RHEA:11768]
Step 3 of 5: phosphoribosylanthranilate isomerase (EC 5.3.1.24). Genes: trpF (C8D91_0980, A0A4R6XVB2), trpF (C8D91_0985, A0A4R6XW76)
  N-(5-phospho-beta-D-ribosyl)anthranilate = 1-(2-carboxyphenylamino)-1-deoxy-D-ribulose 5-phosphate [RHEA:21540]
Step 4 of 5: indole-3-glycerol-phosphate synthase (EC 4.1.1.48). Genes: trpC (C8D91_1260, A0A4R6XX59)
  1-(2-carboxyphenylamino)-1-deoxy-D-ribulose 5-phosphate + H(+) = (1S,2R)-1-C-(indol-3-yl)glycerol 3-phosphate + CO2 + H2O [RHEA:23476]
Step 5 of 5: tryptophan synthase (EC 4.2.1.20). Genes: trpA (C8D91_0983, A0A4R6XRH9), trpB (C8D91_0984, A0A4R6XXS2)
  (1S,2R)-1-C-(indol-3-yl)glycerol 3-phosphate + L-serine = D-glyceraldehyde 3-phosphate + L-tryptophan + H2O [RHEA:10532]
